N-acetylmuramate degradation in Haloactinopolyspora alba

Class: Amino-sugar metabolism. Proteins placed by automatic annotation (unreviewed entries).

Member: N-acetylmuramic acid 6-phosphate etherase (EC 4.2.1.126). Genes: murQ (CLV30_110172, A0A2P8DZB2), murQ (CLV30_10916, A0A2P8DZS3)
  N-acetyl-D-muramate 6-phosphate + H2O = N-acetyl-D-glucosamine 6-phosphate + (R)-lactate [RHEA:26410]
